Organism: Digitaria exilis
Source: MapMan bin assignment (PLAZA 5.0)

Genes assigned to this bin (14):
Dexi2B01G0020190, Dexi9B01G0047660, Dexi5A01G0030630, Dexi2B01G0020200, Dexi2B01G0024150, Dexi2B01G0009180, Dexi2A01G0021620, Dexi2A01G0021630, Dexi2A01G0009880, Dexi2A01G0025530, Dexi9A01G0048260, Dexi2B01G0009190, Dexi1A01G0020060, Dexi5B01G0030950

MapMan bin: Solute transport > carrier-mediated transport > BART superfamily > AEC family > auxin transporter (PILS)
Identifier: 24.2.5.2.2
Parent bin: Solute transport > carrier-mediated transport > BART superfamily > AEC family
